Oxidoreductases: acting on CH or CH2 groups (EC 1.17) in the metabolic network rhea_YEAST of Saccharomyces cerevisiae (strain ATCC 204508 / S288c) (Baker's yeast)

- ribonucleoside-diphosphate reductase: [thioredoxin]-dithiol + a ribonucleoside 5'-diphosphate <=> [thioredoxin]-disulfide + a 2'-deoxyribonucleoside 5'-diphosphate + H2O [generic compartment 1]. Genes: RNR1 or RNR2 or RNR3 or RNR4. EC 1.17.4.1
- heme a synthase: 2 AH2 + Heme A <=> Fe(II)-heme o + 2 A + H2O [generic compartment 1]. Genes: COX15. EC 1.17.99.9
- formate dehydrogenase: NADH + CO2 <=> NAD(+) + formate [generic compartment 1]. Genes: FDH1. EC 1.17.1.9
